Methylglyoxal Metabolism in Sphingobium yanoikuyae ATCC 51230
Subsystem of EMBL GEMs Sphingobium yanoikuyae ATCC 51230, a genome-scale metabolic model of Sphingobium yanoikuyae ATCC 51230. It holds 4 reactions and 6 genes.
The model file names no subsystems; reactions are grouped by the subsystem or pathway that their identifiers have in BiGG, VMH, KEGG or MetaCyc, so a group may be only a fragment of its pathway.

1. Methylglyoxal synthase, EC 4.2.3.3
   Dihydroxyacetone phosphate => Methylglyoxal + Phosphate  (cytosol)
   Genes: WP_004211037.1 (can also be spontaneous)

2. Aldose reductase (methylglyoxal), EC 1.1.1.-
   H+ + Methylglyoxal + Nicotinamide adenine dinucleotide phosphate - reduced => Acetol + Nicotinamide adenine dinucleotide phosphate  (cytosol)
   Genes: WP_004211239.1 or WP_004212545.1

3. Lactoylglutathione lyase, EC 4.4.1.5
   Reduced glutathione + Methylglyoxal => (R)-S-Lactoylglutathione  (cytosol)
   Genes: WP_004209278.1

4. Hydroxyacylglutathione hydrolase, EC 3.1.2.6
   H2O + (R)-S-Lactoylglutathione => Reduced glutathione + H+ + D-Lactate  (cytosol)
   Genes: WP_004210455.1 or WP_004213268.1

Genes: WP_004211239.1, WP_004212545.1, WP_004210455.1, WP_004213268.1, WP_004209278.1, WP_004211037.1